One subsystem of Gut microbiome atlas model msp_0029, a genome-scale metabolic model of [Eubacterium] eligens (metagenomic species pangenome msp_0029): 11 reactions.
The model file names no subsystems; reactions are grouped by the subsystem or pathway that their identifiers have in BiGG, VMH, KEGG or MetaCyc, so a group may be only a fragment of its pathway.

reaction | equation | compartment | EC | gene rule | PMID
L-Leucine:2-oxoglutarate aminotransferase | 2-Oxoglutarate + L-Leucine <-> L-Glutamate + 4MOP | cytosol | 2.6.1.42, 2.6.1.6, 2.6.1.67 | - | -
L-Valine:2-oxoglutarate aminotransferase | 2-Oxoglutarate + L-Valine <-> L-Glutamate + 3-Methyl-2-oxobutanoate | cytosol | 2.6.1.42, 2.6.1.6 | - | -
L-Isoleucine:2-oxoglutarate aminotransferase | 2-Oxoglutarate + L-Isoleucine <-> L-Glutamate + 3MOP | cytosol | 2.6.1.42 | - | -
Propanoyl-CoA:carbon-dioxide ligase (ADP-forming) | ATP + Propionyl-CoA + H2CO3 -> ADP + Phosphate + H+ + D-methylmalonyl-CoA | cytosol | 6.4.1.3 | - | -
(R)-2-Methyl-3-oxopropanoyl-CoA 2-epimerase | L-methylmalonyl-CoA <-> D-methylmalonyl-CoA | cytosol | 5.1.99.1 | - | -
(S)-Methylmalonate semialdehyde:NAD+ oxidoreductase | H2O + NAD + 3-Oxo-2-methylpropanoate -> NADH + 2 H+ + Methylmalonate | cytosol | 1.2.1.3 | - | -
3-Hydroxyisopentyl-CoA hydro-lyase | 3-Hydroxyisovaleryl-CoA -> H2O + Dimethylacryloyl-CoA | cytosol | 4.2.1.17 | - | -
3-Methylbutanoyl-CoA:(acceptor) 2,3-oxidoreductase | FADH2 + Dimethylacryloyl-CoA -> FAD + Isovaleryl-CoA | cytosol | 1.3.99.3, 1.3.99.10 | - | -
(2S,3S)-3-hydroxy-2-methylbutanoyl-CoA:NAD+ oxidoreductase | NADH + H+ + 2-Methylacetoacetyl-CoA -> NAD + 2-methyl-3-hydroxy-butyryl-CoA | cytosol | 1.1.1.35, 1.1.1.178 | - | -
(2S,3S)-3-Hydroxy-2-methylbutanoyl-CoA hydro-liase | 2-methyl-3-hydroxy-butyryl-CoA <-> H2O + Tiglyl-CoA | cytosol | 4.2.1.17 | - | -
(S)-3-Hydroxyisobutyryl-CoA hydro-lyase | H2O + Methacrylyl-CoA <-> (S)-3-Hydroxyisobutyryl-CoA | cytosol | 4.2.1.17 | - | -

Subsystem: Valine, leucine and isoleucine degradation